CTP biosynthesis via de novo pathway in Adineta ricciae

Class: Pyrimidine metabolism. Proteins placed by automatic annotation (unreviewed entries).

Sub-pathway: CTP from UDP
Step 2 of 2: CTP synthase (glutamine hydrolyzing) (EC 6.3.4.2). Genes: XAT740_LOCUS23873 (A0A813XU54), XAT740_LOCUS9807 (A0A814BYI9), XAT740_LOCUS23934 (A0A814X2L3), XAT740_LOCUS32874 (A0A815J3Z8)
  UTP + L-glutamine + ATP + H2O = CTP + L-glutamate + ADP + phosphate + 2 H(+) [RHEA:26426]
